Pathway: Streptomycin biosynthesis - Frateuria edaphi
KEGG pathway fed00521
Organism: Frateuria edaphi (Prokaryotes > Bacteria > other Gammaproteobacteria > Frateuria)
The steps and any description are KEGG's general ones. This genome's genes are matched to them by orthology.
Class: Metabolism > Biosynthesis of other secondary metabolites

Streptomycin is an aminocyclitol-aminoglycoside antibiotic produced by Streptomyces griseus. Streptomycin consists of aminocyclitol (streptidine), 6-deoxyhexose (streptose), and N-methyl-L-glucosamine moieties, which are formed by independent biosynthetic pathways. All of the moieties are derived from D-glucose. The streptidine moiety is synthesized via myo-inositol, which is then oxidized at C-1 and transaminated to give scyllo-inosamine. After phosphorylation, the compound is transamidinated by arginine. The same procedure is repeated at the C-3 position. The streptose moiety is made from D-glucose via a dTDP-glucose pathway. The exact biosynthetic route for the N-methyl-L-glucosamine moiety is unknown, though the biosynthetic gene cluster have been proposed.

## dTDP-L-Rha biosynthesis, Glc-1P => dTDP-L-Rha (module M00793, complete in this genome)
1. D-Glucose 1-phosphate => dTDP-glucose. dTTP + D-Glucose 1-phosphate <=> Diphosphate + dTDP-glucose (R02328, EC 2.7.7.24). Catalysed by glucose-1-phosphate thymidylyltransferase: rfbA (LQ772_13545).
2. dTDP-glucose => dTDP-4-oxo-6-deoxy-D-glucose. dTDP-glucose <=> dTDP-4-oxo-6-deoxy-D-glucose + H2O (R06513, EC 4.2.1.46). Catalysed by dTDP-glucose 4,6-dehydratase: rfbB (LQ772_13540).
3. dTDP-4-oxo-6-deoxy-D-glucose <=> dTDP-4-dehydro-beta-L-rhamnose (R06514, EC 5.1.3.13). Catalysed by dTDP-4-dehydrorhamnose 3,5-epimerase: rfbC (LQ772_13550).
4. dTDP-4-dehydro-beta-L-rhamnose => dTDP-L-rhamnose. dTDP-L-rhamnose + NADP+ <=> dTDP-4-dehydro-beta-L-rhamnose + NADPH + H+ (R02777, EC 1.1.1.133). Catalysed by dTDP-4-dehydrorhamnose reductase: rfbD (LQ772_13555).

## Further reactions
D-Glucose 1-phosphate <=> D-Glucose 6-phosphate (R08639, EC 5.4.2.2). Catalysed by phosphomannomutase / phosphoglucomutase: LQ772_16420.
1D-myo-Inositol 3-phosphate => myo-Inositol. 1D-myo-Inositol 3-phosphate + H2O <=> myo-Inositol + Orthophosphate (R01187, EC 3.1.3.25). Catalysed by myo-inositol-1(or 4)-monophosphatase: LQ772_02325.
D-Glucose => D-Glucose 6-phosphate. ATP + D-Glucose <=> ADP + D-Glucose 6-phosphate (R00299, EC 2.7.1.2). Catalysed by glucokinase: glk (LQ772_15325), glk (LQ772_16130).

## Modules complete in this genome
dTDP-L-Rha biosynthesis, Glc-1P => dTDP-L-Rha (M00793)
